Organism: Chromochloris zofingiensis
Source: CzofingiensisCyc enzyme list, placed on PMN pathways by enzyme name (computationally predicted pathway/genome database)

Steps:
1. L-serine <=> D-serine (EC 5.1.1.10, 5.1.1.18)
   enzyme: serine racemase, encoded by Cz04g10260

Genes (1): Cz04g10260

Pathway name: serine racemization

Identifier: PWY-8140
Pathway class: Other Amino Acid Biosynthesis
Evidence in the reference record: experimental
